# Arginine biosynthesis - Grimontia hollisae
KEGG pathway gho00220
Organism: Grimontia hollisae (Prokaryotes > Bacteria > other Gammaproteobacteria > Grimontia)
Genes are placed on KEGG's reference pathway by orthology. The organism may not use every step.
Class: Metabolism > Amino acid metabolism

Arginine biosynthesis, ornithine => arginine (module M00844, complete in this genome)
Step 1: Carbamoyl phosphate + L-Ornithine => L-Citrulline. Carbamoyl phosphate + L-Ornithine <=> Orthophosphate + L-Citrulline (R01398, EC 2.1.3.3). Catalysed by ornithine carbamoyltransferase: argF (AL542_12040).
Step 2: L-Citrulline + L-Aspartate => N-(L-Arginino)succinate. ATP + L-Citrulline + L-Aspartate <=> AMP + Diphosphate + N-(L-Arginino)succinate (R01954, EC 6.3.4.5). Catalysed by argininosuccinate synthase: AL542_08435.
Step 3: N-(L-Arginino)succinate => L-Arginine + Fumarate. N-(L-Arginino)succinate <=> Fumarate + L-Arginine (R01086, EC 4.3.2.1). Catalysed by argininosuccinate lyase / amino-acid N-acetyltransferase: AL542_08430.

Ornithine-ammonia cycle (module M00978, partly present)
Step 1: Ammonia => L-Glutamine. ATP + L-Glutamate + Ammonia <=> ADP + Orthophosphate + L-Glutamine (R00253, EC 6.3.1.2). Catalysed by glutamine synthetase: glnA (AL542_10250).
Step 2: L-Glutamine => Carbamoyl phosphate. 2 ATP + L-Glutamine + HCO3- + H2O <=> 2 ADP + Orthophosphate + L-Glutamate + Carbamoyl phosphate (R00575, EC 6.3.5.5). Catalysed by carbamoyl-phosphate synthase large subunit: carB (AL542_12545); carbamoyl-phosphate synthase small subunit: AL542_12540.
Step 3: Carbamoyl phosphate => L-Citrulline. Reaction R01398 (argF), as in step 1 of module M00844.
Step 4: L-Citrulline => N-(L-Arginino)succinate. Reaction R01954 (AL542_08435), as in step 2 of module M00844.
Step 5: N-(L-Arginino)succinate => L-Arginine. Reaction R01086 (AL542_08430), as in step 3 of module M00844.
Step 6: L-Arginine => CO2 + Ammonia. Reaction R13308. No gene is listed for this step.

Ornithine biosynthesis, glutamate => ornithine (module M00028, partly present)
Step 1: L-Glutamate => N-Acetyl-L-glutamate. Acetyl-CoA + L-Glutamate <=> CoA + N-Acetyl-L-glutamate (R00259, EC 2.3.1.1). Catalysed by argininosuccinate lyase / amino-acid N-acetyltransferase: AL542_08430; amino-acid N-acetyltransferase: AL542_06270.
Step 2: N-Acetyl-L-glutamate => N-Acetyl-L-glutamate 5-phosphate. ATP + N-Acetyl-L-glutamate <=> ADP + N-Acetyl-L-glutamate 5-phosphate (R02649, EC 2.7.2.8). Catalysed by acetylglutamate kinase: argB (AL542_08440).
Step 3: N-Acetyl-L-glutamate 5-phosphate => N-Acetyl-L-glutamate 5-semialdehyde. N-Acetyl-L-glutamate 5-semialdehyde + Orthophosphate + NADP+ <=> N-Acetyl-L-glutamate 5-phosphate + NADPH + H+ (R03443, EC 1.2.1.38). Catalysed by N-acetyl-gamma-glutamyl-phosphate reductase: AL542_08445.
Step 4: N-Acetyl-L-glutamate 5-semialdehyde => N-Acetylornithine. N-Acetylornithine + 2-Oxoglutarate <=> N-Acetyl-L-glutamate 5-semialdehyde + L-Glutamate (R02283, EC 2.6.1.11). Catalysed by acetylornithine/N-succinyldiaminopimelate aminotransferase: AL542_08320.
Step 5: N-Acetylornithine => L-Ornithine. Reaction R00669 or R02282. No gene is listed for this step.

Further reactions
L-Arginine => L-Ornithine + Urea. L-Arginine + H2O <=> L-Ornithine + Urea (R00551, EC 3.5.3.1). Catalysed by arginase: rocF (AL542_03250).
L-Glutamate <=> Ammonia. L-Glutamate + NAD+ + H2O <=> 2-Oxoglutarate + Ammonia + NADH + H+ (R00243, EC 1.4.1.2). Catalysed by glutamate dehydrogenase: AL542_17010.
L-Glutamine => Ammonia. L-Glutamine + H2O <=> L-Glutamate + Ammonia (R00256, EC 3.5.1.2, 6.3.5.5). Catalysed by glutaminase: AL542_07100; carbamoyl-phosphate synthase large subunit: carB; carbamoyl-phosphate synthase small subunit: AL542_12540.
Urea => Ammonia + HCO3-. Urea + 2 H2O <=> HCO3- + 2 Ammonia (R13420, EC 3.5.1.5). Catalysed by urease subunit alpha: ureC (AL542_01590); urease subunit beta: AL542_01585; urease subunit gamma: ureA (AL542_01580).
2-Oxoglutarate => L-Glutamate. L-Alanine + 2-Oxoglutarate <=> Pyruvate + L-Glutamate (R00258, EC 2.6.1.2). Catalysed by alanine-synthesizing transaminase: AL542_04725.
2-Oxoglutarate => L-Glutamate. L-Aspartate + 2-Oxoglutarate <=> Oxaloacetate + L-Glutamate (R00355, EC 2.6.1.1). Catalysed by aspartate aminotransferase: AL542_01455.

Compounds on the reference map, across all species
CO2; Ammonia; L-Glutamate; 2-Oxoglutarate; L-Aspartate; L-Arginine; L-Glutamine; L-Ornithine; Urea; Fumarate; Carbamoyl phosphate; HCO3-; L-Citrulline; N-Acetylornithine; N-Acetyl-L-glutamate; Urea-1-carboxylate; N-Acetyl-L-glutamate 5-semialdehyde; N-(L-Arginino)succinate; N-Acetyl-L-glutamate 5-phosphate; N-Acetyl-L-citrulline; LysW-L-glutamate; LysW-L-glutamyl 5-phosphate; LysW-L-glutamate 5-semialdehyde; LysW-L-ornithine

Modules complete in this genome
Arginine biosynthesis, ornithine => arginine (M00844)

Related pathways
Citrate cycle (TCA cycle); Pyrimidine metabolism; Alanine, aspartate and glutamate metabolism; Arginine and proline metabolism; D-Amino acid metabolism; Nitrogen metabolism
